Pathway: Flagellar assembly - Ahrensia marina
KEGG pathway amax02040
Organism: Ahrensia marina (Prokaryotes > Bacteria > Alphaproteobacteria > Ahrensia)
Genes are placed on KEGG's reference pathway by orthology. The organism may not use every step.
Class: Cellular Processes > Cell motility

## Genes
- ABWH92_11565: flagellar hook-basal body complex protein FliE [K02408]
- fliF (ABWH92_08440): (GenBank) flagellar basal-body MS-ring/collar protein FliF [K02409]
- fliG (ABWH92_08435): (GenBank) flagellar motor switch protein FliG [K02410]
- ABWH92_08430: FliH/SctL family protein [K02411]
- fliI (ABWH92_08375): (GenBank) flagellar protein export ATPase FliI [K02412; EC 7.4.2.8]
- fliJ (ABWH92_08380): (GenBank) flagellar export protein FliJ [K02413]
- ABWH92_11520: flagellar basal body-associated FliL family protein [K02415]
- fliM (ABWH92_11525): (GenBank) flagellar motor switch protein FliM [K02416]
- fliN (ABWH92_08425): (GenBank) flagellar motor switch protein FliN [K02417]
- ABWH92_14160: FliM/FliN family flagellar motor switch protein [K02417]
- fliP (ABWH92_11545): (GenBank) flagellar type III secretion system pore protein FliP [K02419]
- fliQ (ABWH92_11570): (GenBank) flagellar biosynthesis protein FliQ [K02420]
- fliR (ABWH92_11575): (GenBank) flagellar biosynthetic protein FliR [K02421]
- flhB (ABWH92_11580): (GenBank) flagellar biosynthesis protein FlhB [K02401]
- flgA (ABWH92_11505): (GenBank) flagellar basal body P-ring formation chaperone FlgA [K02386]
- flgB (ABWH92_11555): (GenBank) flagellar basal body rod protein FlgB [K02387]
- flgC (ABWH92_11560): (GenBank) flagellar basal body rod protein FlgC [K02388]
- ABWH92_08450: flagellar hook assembly protein FlgD [K02389]
- ABWH92_11435: flagellar hook-basal body complex protein [K02390]
- flgF (ABWH92_11515): (GenBank) flagellar basal-body rod protein FlgF [K02391]
- flgG (ABWH92_11510): (GenBank) flagellar basal-body rod protein FlgG [K02392]
- flgH (ABWH92_11500): (GenBank) flagellar basal body L-ring protein FlgH [K02393]
- ABWH92_11485: flagellar basal body P-ring protein FlgI [K02394]
- ABWH92_11480: rod-binding protein [K02395]
- flgK (ABWH92_11440): (GenBank) flagellar hook-associated protein FlgK [K02396]
- ABWH92_11445: hypothetical protein [K02397]
- ABWH92_07740: MotA/TolQ/ExbB proton channel family protein [K02556]
- ABWH92_07735: flagellar motor protein MotB [K02557]
- rpoD (ABWH92_10185): (GenBank) RNA polymerase sigma factor RpoD [K03086]
- rpoN (ABWH92_01710): (GenBank) RNA polymerase factor sigma-54 [K03092]
- ABWH92_08420: sigma-54 dependent transcriptional regulator [K10943]
